Regulon: Vang03g05020 targets
Species: Vigna angularis
Database: PlantRegMap
Method: promoter scan with the factor's binding motif, no further support

Genes with the motif in their promoter (329):
Vang0114s00370, Vang07g05310, Vang0576s00070, Vang0172s00360, Vang02g03940, Vang0571s00060, Vang06g13390, Vang0438s00010, Vang07g04670, Vang01g05650, Vang0470s00070, Vang0022ss04370, Vang08g06700, Vang09g04580, Vang11g04830, Vang03g11010, Vang06g19270, Vang0010ss02060, Vang0196s00020, Vang02g11410, Vang0010ss01260, Vang0045ss01330, Vang0064ss00180, Vang0063ss00250, Vang0800s00020,
Vang0228s00300, Vang0920s00030, Vang09g07680, Vang06g13860, Vang02g10520, Vang06g17630, Vang03g06990, Vang06g06000, Vang11g17750, Vang04g13000, Vang04g11990, Vang05g00530, Vang0703s00010, Vang05g08900, Vang01g06630, Vang0062ss00310, Vang06g19110, Vang0013ss00620, Vang01g08630, Vang0705s00080, Vang07g07730, Vang0022ss03940, Vang01g11060, Vang05g10640, Vang04g05520,
Vang0004ss00110, Vang04g09930, Vang11g08080, Vang0148s00150, Vang08g05230, Vang0196s00040, Vang0051s00430, Vang0575s00120, Vang0217s00350, Vang02g07330, Vang1810s00010, Vang02g07810, Vang0200s00300, Vang01g10320, Vang11g01830, Vang09g01070, Vang08g03350, Vang05g02540, Vang0010ss00670, Vang10g01080, Vang0603s00010, Vang0022ss00610, Vang01g00980, Vang10g04220, Vang0171s00180,
Vang0053ss00200, Vang0159s00460, Vang0103s00030, Vang0363s00090, Vang02g09270, Vang0065s00140, Vang11g12290, Vang0030ss00230, Vang0032ss00380, Vang04g00300, Vang0345s00140, Vang02g15330, Vang05g08130, Vang0070s00540, Vang09g06340, Vang0057ss00510, Vang06g20600, Vang06g00050, Vang0171s00040, Vang0145s00580, Vang09g03690, Vang09g05620, Vang0156s00220, Vang01g10710, Vang0805s00050,
Vang01g15410, Vang01g16640, Vang04g17260, Vang0388s00050, Vang0017s00220, Vang09g02410, Vang02g00930, Vang11g04390, Vang11g08620, Vang0568s00050, Vang1749s00010, Vang0627s00060, Vang0022ss04580, Vang11g01850, Vang0819s00030, Vang03g09620, Vang07g06540, Vang02g12090, Vang0931s00020, Vang10g00750, Vang06g01960, Vang03g12270, Vang09g01110, Vang0162s00130, Vang05g09030,
Vang06g17010, Vang05g03970, Vang0276s00250, Vang03g10440, Vang11g04820, Vang06g15050, Vang0038s00170, Vang11g02040, Vang0022ss04190, Vang07g06800, Vang03g10650, Vang06g08210, Vang04g03660, Vang09g01160, Vang03g17960, Vang0164s00140, Vang03g10080, Vang0998s00030, Vang02g14140, Vang11g13810, Vang0810s00020, Vang0064ss00020, Vang0615s00070, Vang05g09020, Vang0450s00040,
Vang06g23370, Vang06g11740, Vang02g02300, Vang0164s00330, Vang06g09620, Vang06g03580, Vang0295s00020, Vang0306s00110, Vang06g09580, Vang0206s00200, Vang0509s00110, Vang04g15610, Vang05g07860, Vang03g16450, Vang01g17160, Vang0148s00030, Vang0021ss01850, Vang11g18630, Vang0679s00010, Vang02g01540, Vang06g01580, Vang04g06970, Vang03g03710, Vang0005s00300, Vang05g03430,
Vang0155s00420, Vang06g05280, Vang0029ss00420, Vang07g01460, Vang05g06480, Vang01g09310, Vang0069ss01390, Vang06g02920, Vang0470s00080, Vang0538s00020, Vang0172s00440, Vang01g19090, Vang0364s00070, Vang11g11090, Vang01g05100, Vang08g00220, Vang03g05210, Vang02g13850, Vang11g09190, Vang1092s00020, Vang0419s00010, Vang02g06560, Vang0330s00010, Vang0548s00030, Vang11g09500,
Vang0255s00010, Vang10g04010, Vang0032ss01480, Vang0121s00040, Vang02g15320, Vang0041s00440, Vang0026ss00410, Vang11g14730, Vang03g04810, Vang11g01530, Vang0489s00040, Vang02g13240, Vang0070s00810, Vang05g07020, Vang03g11880, Vang05g00320, Vang0021ss00920, Vang04g16430, Vang06g14860, Vang0155s00220, Vang0021ss01340, Vang07g06620, Vang09g08550, Vang04g01310, Vang0002ss01640,
Vang03g11620, Vang04g12200, Vang02g03960, Vang0010ss01310, Vang0032ss02210, Vang01g15300, Vang0155s00330, Vang0066ss00100, Vang01g19130, Vang03g03630, Vang0380s00170, Vang02g02190, Vang06g00520, Vang0477s00150, Vang06g19340, Vang03g10940, Vang08g06750, Vang04g00570, Vang03g16720, Vang0578s00030, Vang01g18080, Vang01g14730, Vang07g00110, Vang03g12950, Vang01g18300,
Vang03g02360, Vang0063ss00500, Vang0070s00210, Vang10g04320, Vang03g09710, Vang11g08820, Vang09g01250, Vang09g07190, Vang0022ss00200, Vang10g05000, Vang0599s00030, Vang0021ss01210, Vang0544s00070, Vang0949s00040, Vang01g13790, Vang04g05660, Vang0196s00010, Vang05g07490, Vang1189s00010, Vang11g10870, Vang08g01050, Vang0818s00010, Vang0268s00190, Vang01g01750, Vang04g05890,
Vang10g06460, Vang11g11970, Vang01g02070, Vang01g13560, Vang09g02170, Vang0196s00050, Vang0520s00030, Vang0071ss01050, Vang01g05200, Vang1224s00010, Vang03g02900, Vang11g13910, Vang06g09550, Vang0032ss00710, Vang04g02640, Vang03g17640, Vang0994s00020, Vang0063ss01040, Vang05g05010, Vang0465s00070, Vang07g02910, Vang0021ss00540, Vang06g19370, Vang04g07260, Vang05g01080,
Vang0332s00150, Vang0032ss00410, Vang0038s00680, Vang0005s01480, Vang03g08740, Vang01g15580, Vang0039ss01800, Vang04g17550, Vang11g06250, Vang01g03170, Vang04g15810, Vang0038s00690, Vang05g04170, Vang0182s00740, Vang04g17590, Vang0728s00030, Vang1224s00030, Vang0022ss00740, Vang0103s00070, Vang09g08340, Vang04g07150, Vang03g05790, Vang03g03540, Vang0038s00660, Vang0022ss03350,
Vang0645s00070, Vang0021ss02480, Vang02g09650, Vang0672s00030
